# Arginine and proline metabolism - Pseudomonas citronellolis
KEGG pathway pcq00330
Organism: Pseudomonas citronellolis (Prokaryotes > Bacteria > other Gammaproteobacteria > Pseudomonas)
Projected from a reference pathway through KEGG orthologs, so not all of it need apply to this organism.
Class: Metabolism > Amino acid metabolism

[Arginine succinyltransferase pathway, arginine => glutamate (module M00879, complete in this genome)]
Step 1: L-Arginine => N2-Succinyl-L-arginine. Succinyl-CoA + L-Arginine <=> CoA + N2-Succinyl-L-arginine (R00832, EC 2.3.1.109). Catalysed by arginine N-succinyltransferase: astA (PcP3B5_15720), aruG (PcP3B5_15730).
Step 2: N2-Succinyl-L-arginine => N2-Succinyl-L-ornithine. N2-Succinyl-L-arginine + 2 H2O <=> N2-Succinyl-L-ornithine + CO2 + 2 Ammonia (R04189, EC 3.5.3.23). Catalysed by succinylarginine dihydrolase: astB (PcP3B5_15750).
Step 3: N2-Succinyl-L-ornithine => N-Succinyl-L-glutamate 5-semialdehyde. N2-Succinyl-L-ornithine + 2-Oxoglutarate <=> N-Succinyl-L-glutamate 5-semialdehyde + L-Glutamate (R04217, EC 2.6.1.81). Catalysed by succinylornithine aminotransferase: aruC (PcP3B5_15710).
Step 4: N-Succinyl-L-glutamate 5-semialdehyde => N-Succinyl-L-glutamate. N-Succinyl-L-glutamate 5-semialdehyde + NAD+ + H2O <=> N-Succinyl-L-glutamate + NADH + H+ (R05049, EC 1.2.1.71). Catalysed by succinylglutamic semialdehyde dehydrogenase: astD (PcP3B5_15740).
Step 5: N-Succinyl-L-glutamate => L-Glutamate. N-Succinyl-L-glutamate + H2O <=> L-Glutamate + Succinate (R00411, EC 3.5.1.96). Catalysed by succinylglutamate desuccinylase: astE (PcP3B5_15770).

[Polyamine biosynthesis, arginine => agmatine => putrescine => spermidine (module M00133, complete in this genome)]
Step 1: L-Arginine => Agmatine. L-Arginine <=> Agmatine + CO2 (R00566, EC 4.1.1.19). Catalysed by arginine decarboxylase: adiA (PcP3B5_22740); arginine decarboxylase: speA (PcP3B5_55830).
Step 2: Agmatine => Putrescine. Agmatine + H2O <=> Putrescine + Urea (R01157, EC 3.5.3.11). Catalysed by agmatinase: speB (PcP3B5_55880).
Step 3: New starting compound: S-Adenosyl-L-methionine => S-Adenosylmethioninamine. S-Adenosyl-L-methionine + H+ <=> S-Adenosylmethioninamine + CO2 (R00178, EC 4.1.1.50). Catalysed by S-adenosylmethionine decarboxylase: speD (PcP3B5_07170).
Step 4: S-Adenosylmethioninamine + Putrescine => Spermidine. S-Adenosylmethioninamine + Putrescine <=> 5'-Methylthioadenosine + Spermidine (R01920, EC 2.5.1.16). Catalysed by spermidine synthase: speE_2 (PcP3B5_39700).

[Proline biosynthesis, glutamate => proline (module M00015, complete in this genome)]
Step 1: L-Glutamate => L-Glutamyl 5-phosphate. ATP + L-Glutamate <=> ADP + L-Glutamyl 5-phosphate (R00239, EC 2.7.2.11). Catalysed by glutamate 5-kinase: proB (PcP3B5_10300).
Step 2: L-Glutamyl 5-phosphate => L-Glutamate 5-semialdehyde. L-Glutamate 5-semialdehyde + Orthophosphate + NADP+ <=> L-Glutamyl 5-phosphate + NADPH + H+ (R03313, EC 1.2.1.41). Catalysed by glutamate-5-semialdehyde dehydrogenase: proA_1 (PcP3B5_08790).
Step 3: L-Glutamate 5-semialdehyde <=> (S)-1-Pyrroline-5-carboxylate. L-Glutamate 5-semialdehyde <=> (S)-1-Pyrroline-5-carboxylate + H2O (R03314). Non-enzymatic.
Step 4: (S)-1-Pyrroline-5-carboxylate <=> L-Proline. L-Proline + NADP+ <=> (S)-1-Pyrroline-5-carboxylate + NADPH + H+ (R01251, EC 1.5.1.2). Catalysed by pyrroline-5-carboxylate reductase: proC (PcP3B5_05350), PcP3B5_26850.

[Proline degradation, proline => glutamate (module M00970, complete in this genome)]
Step 1: L-Proline => (S)-1-Pyrroline-5-carboxylate. L-Proline + Quinone <=> (S)-1-Pyrroline-5-carboxylate + Hydroquinone (R01253, EC 1.5.5.2). Catalysed by RHH-type transcriptional regulator, proline utilization regulon repressor / proline dehydrogenase / delta 1-pyrroline-5-carboxylate dehydrogenase: putA (PcP3B5_06480).
Step 2: (S)-1-Pyrroline-5-carboxylate <=> L-Glutamate 5-semialdehyde. L-Glutamate 5-semialdehyde <=> (S)-1-Pyrroline-5-carboxylate + H2O (R03314). Non-enzymatic.
Step 3: L-Glutamate 5-semialdehyde => L-Glutamate. L-Glutamate 5-semialdehyde + NADP+ + H2O <=> L-Glutamate + NADPH + H+ (R13148, EC 1.2.1.88). Catalysed by RHH-type transcriptional regulator, proline utilization regulon repressor / proline dehydrogenase / delta 1-pyrroline-5-carboxylate dehydrogenase: putA.

[GABA biosynthesis, prokaryotes, putrescine => GABA (module M00136, partly present)]
Step 1: Putrescine => gamma-L-Glutamylputrescine. Reaction R07414. No gene is listed for this step.
Step 2: gamma-L-Glutamylputrescine => gamma-Glutamyl-gamma-aminobutyraldehyde. gamma-L-Glutamylputrescine + H2O + Oxygen <=> gamma-Glutamyl-gamma-aminobutyraldehyde + Ammonia + Hydrogen peroxide (R07415, EC 1.4.3.-). Catalysed by gamma-glutamylputrescine oxidase: puuB_1 (PcP3B5_06450), puuB_7 (PcP3B5_33650), puuB_9 (PcP3B5_34930), puuB_10 (PcP3B5_37780), puuB_11 (PcP3B5_41560), puuB_12 (PcP3B5_43470), puuB_15 (PcP3B5_60450), puuB_16 (PcP3B5_61380).
Step 3: gamma-Glutamyl-gamma-aminobutyraldehyde => 4-(L-gamma-Glutamylamino)butanoate. gamma-Glutamyl-gamma-aminobutyraldehyde + NAD+ + H2O <=> 4-(L-gamma-Glutamylamino)butanoate + NADH + H+ (R07417, EC 1.2.1.99). Catalysed by 4-(gamma-glutamylamino)butanal dehydrogenase: puuC_1 (PcP3B5_01250), puuC_2 (PcP3B5_28650). Alternatively: gamma-Glutamyl-gamma-aminobutyraldehyde + NADP+ + H2O <=> 4-(L-gamma-Glutamylamino)butanoate + NADPH + H+ (R07418, EC 1.2.1.99). Catalysed by 4-(gamma-glutamylamino)butanal dehydrogenase: puuC_1, puuC_2.
Step 4: 4-(L-gamma-Glutamylamino)butanoate => 4-Aminobutanoate. Reaction R07419. No gene is listed for this step.

[GABA biosynthesis, eukaryotes, putrescine => GABA (module M00135, partly present)]
Step 1: Putrescine => N-Acetylputrescine. Reaction R01156. No gene is listed for this step.
Step 2: N-Acetylputrescine => N4-Acetylaminobutanal. N-Acetylputrescine + H2O + Oxygen <=> N4-Acetylaminobutanal + Ammonia + Hydrogen peroxide (R04025, EC 1.4.3.4). Catalysed by monoamine oxidase: pao (PcP3B5_05610).
Step 3: N4-Acetylaminobutanal => 4-Acetamidobutanoate. N4-Acetylaminobutanal + NAD+ + H2O <=> 4-Acetamidobutanoate + NADH + H+ (R05050, EC 1.2.1.3). Catalysed by aldehyde dehydrogenase (NAD+): yfmT_2 (PcP3B5_56470).
Step 4: 4-Acetamidobutanoate => 4-Aminobutanoate. Reaction R01987. No gene is listed for this step.

[Further reactions]
(S)-1-Pyrroline-5-carboxylate <=> L-Proline. L-Proline + NAD+ <=> (S)-1-Pyrroline-5-carboxylate + NADH + H+ (R01248, EC 1.5.1.2). Catalysed by pyrroline-5-carboxylate reductase: proC, PcP3B5_26850.
L-Ornithine => Putrescine. L-Ornithine <=> Putrescine + CO2 (R00670, EC 4.1.1.17). Catalysed by ornithine decarboxylase: ldc (PcP3B5_11020).
4-Guanidinobutanamide => 4-Guanidinobutanoate. 4-Guanidinobutanamide + H2O <=> 4-Guanidinobutanoate + Ammonia (R03180, EC 3.5.1.4). Catalysed by amidase: aam_1 (PcP3B5_04510), aam_2 (PcP3B5_23380), atzE_1 (PcP3B5_29020), gatA_2 (PcP3B5_30220), nylA (PcP3B5_33170).
4-Guanidinobutanoate <=> 4-Aminobutanoate. 4-Guanidinobutanoate + H2O <=> 4-Aminobutanoate + Urea (R01990, EC 3.5.3.7). Catalysed by guanidinobutyrase: gbh_2 (PcP3B5_44250).
L-Arginine => 5-Guanidino-2-oxopentanoate. L-Arginine + Pyruvate <=> 5-Guanidino-2-oxopentanoate + L-Alanine (R08197, EC 2.6.1.84). Catalysed by arginine:pyruvate transaminase: aruH (PcP3B5_02230).
5-Guanidino-2-oxopentanoate => 4-Guanidinobutanal. 5-Guanidino-2-oxopentanoate <=> 4-Guanidinobutanal + CO2 (R03178, EC 4.1.1.75). Catalysed by 5-guanidino-2-oxopentanoate decarboxylase: aruI_1 (PcP3B5_02220).
4-Guanidinobutanal => 4-Guanidinobutanoate. 4-Guanidinobutanal + NAD+ + H2O <=> 4-Guanidinobutanoate + NADH + H+ (R03177, EC 1.2.1.54). Catalysed by 4-guanidinobutyraldehyde dehydrogenase / NAD-dependent aldehyde dehydrogenase: puuC_3 (PcP3B5_54750), puuC_4 (PcP3B5_60480).
Agmatine => N-Carbamoylputrescine. Agmatine + H2O <=> N-Carbamoylputrescine + Ammonia (R01416, EC 3.5.3.12). Catalysed by agmatine deiminase: aguA_1 (PcP3B5_24600), aguA_2 (PcP3B5_59840).
N-Carbamoylputrescine => Putrescine. N-Carbamoylputrescine + H2O <=> Putrescine + CO2 + Ammonia (R01152, EC 3.5.1.53). Catalysed by N-carbamoylputrescine amidase: PcP3B5_24610, PcP3B5_59830.
4-Aminobutyraldehyde => 4-Aminobutanoate. 4-Aminobutyraldehyde + NADP+ + H2O <=> 4-Aminobutanoate + NADPH + H+ (R01986, EC 1.2.1.3). Catalysed by aldehyde dehydrogenase (NAD+): yfmT_2.
4-Aminobutyraldehyde => 4-Aminobutanoate. 4-Aminobutyraldehyde + NAD+ + H2O <=> 4-Aminobutanoate + NADH + H+ (R02549, EC 1.2.1.19, 1.2.1.3, 1.2.1.-). Catalysed by aldehyde dehydrogenase (NAD+): yfmT_2; aminobutyraldehyde dehydrogenase: prr_1 (PcP3B5_28820), prr_2 (PcP3B5_38780), prr_3 (PcP3B5_48730), prr_4 (PcP3B5_48780); 4-guanidinobutyraldehyde dehydrogenase / NAD-dependent aldehyde dehydrogenase: puuC_3, puuC_4.
Putrescine => 4-Aminobutyraldehyde. Putrescine + Pyruvate <=> 4-Aminobutyraldehyde + L-Alanine (R08714, EC 2.6.1.113). Catalysed by putrescine---pyruvate transaminase: tpa_2 (PcP3B5_01260), PcP3B5_59760.
Creatine => Urea + Sarcosine. Creatine + H2O <=> Sarcosine + Urea (R01566, EC 3.5.3.3). Catalysed by creatinase: PcP3B5_01400.
Creatinine <=> Creatine. Creatinine + H2O <=> Creatine (R01884, EC 3.5.2.10). Catalysed by creatinine amidohydrolase: crnA_1 (PcP3B5_29720), crnA_2 (PcP3B5_31590).
Creatinine => N-Methylhydantoin. Creatinine + H2O <=> N-Methylhydantoin + Ammonia (R02922, EC 3.5.4.21). Catalysed by cytosine/creatinine deaminase: codA (PcP3B5_50800).
N-Methylhydantoin <=> N-Carbamoylsarcosine. ATP + N-Methylhydantoin + 2 H2O <=> ADP + Orthophosphate + N-Carbamoylsarcosine (R03187, EC 3.5.2.14). Catalysed by N-methylhydantoinase A: apc3_1 (PcP3B5_09010); N-methylhydantoinase B: apc4 (PcP3B5_09020).
L-Glutamate 5-semialdehyde => L-Glutamate. L-Glutamate 5-semialdehyde + NAD+ + H2O <=> L-Glutamate + NADH + H+ (R00245, EC 1.2.1.88). Catalysed by RHH-type transcriptional regulator, proline utilization regulon repressor / proline dehydrogenase / delta 1-pyrroline-5-carboxylate dehydrogenase: putA.
(S)-1-Pyrroline-5-carboxylate => L-Glutamate. (S)-1-Pyrroline-5-carboxylate + NAD+ + 2 H2O <=> L-Glutamate + NADH + H+ (R00707, EC 1.2.1.88). Catalysed by RHH-type transcriptional regulator, proline utilization regulon repressor / proline dehydrogenase / delta 1-pyrroline-5-carboxylate dehydrogenase: putA.
L-1-Pyrroline-3-hydroxy-5-carboxylate => Hydroxyproline. Hydroxyproline + NAD+ <=> L-1-Pyrroline-3-hydroxy-5-carboxylate + NADH + H+ (R03291, EC 1.5.1.2). Catalysed by pyrroline-5-carboxylate reductase: proC, PcP3B5_26850.
L-1-Pyrroline-3-hydroxy-5-carboxylate => Hydroxyproline. Hydroxyproline + NADP+ <=> L-1-Pyrroline-3-hydroxy-5-carboxylate + NADPH + H+ (R03293, EC 1.5.1.2). Catalysed by pyrroline-5-carboxylate reductase: proC, PcP3B5_26850.
L-4-Hydroxyglutamate semialdehyde => L-erythro-4-Hydroxyglutamate. L-erythro-4-Hydroxyglutamate + NADH + H+ <=> L-4-Hydroxyglutamate semialdehyde + NAD+ + H2O (R05051, EC 1.2.1.88). Catalysed by RHH-type transcriptional regulator, proline utilization regulon repressor / proline dehydrogenase / delta 1-pyrroline-5-carboxylate dehydrogenase: putA.
L-erythro-4-Hydroxyglutamate => (4R)-4-Hydroxy-2-oxoglutarate. L-erythro-4-Hydroxyglutamate + 2-Oxoglutarate <=> (4R)-4-Hydroxy-2-oxoglutarate + L-Glutamate (R05052, EC 2.6.1.1). Catalysed by aspartate aminotransferase: aspC_1 (PcP3B5_43930).
L-1-Pyrroline-3-hydroxy-5-carboxylate => L-erythro-4-Hydroxyglutamate. L-1-Pyrroline-3-hydroxy-5-carboxylate + NAD+ + 2 H2O <=> L-erythro-4-Hydroxyglutamate + NADH + H+ (R04444, EC 1.2.1.88). Catalysed by RHH-type transcriptional regulator, proline utilization regulon repressor / proline dehydrogenase / delta 1-pyrroline-5-carboxylate dehydrogenase: putA.
L-1-Pyrroline-3-hydroxy-5-carboxylate => L-erythro-4-Hydroxyglutamate. L-1-Pyrroline-3-hydroxy-5-carboxylate + NADP+ + 2 H2O <=> L-erythro-4-Hydroxyglutamate + NADPH + H+ (R04445, EC 1.2.1.88). Catalysed by RHH-type transcriptional regulator, proline utilization regulon repressor / proline dehydrogenase / delta 1-pyrroline-5-carboxylate dehydrogenase: putA.
L-Proline <=> D-Proline (R01255, EC 5.1.1.4). Catalysed by proline racemase: PcP3B5_26790.
L-Ornithine <=> L-Proline. L-Ornithine <=> L-Proline + Ammonia (R00671, EC 4.3.1.12). Catalysed by ornithine cyclodeaminase: rapL_2 (PcP3B5_20880).
Peptide => L-Proline. Peptide + H2O <=> L-Proline + Peptide (R00135, EC 3.4.11.5). Catalysed by proline iminopeptidase: pip (PcP3B5_58350).

[Modules complete in this genome]
Polyamine biosynthesis, arginine => agmatine => putrescine => spermidine (M00133)
Proline biosynthesis, glutamate => proline (M00015)
Arginine succinyltransferase pathway, arginine => glutamate (M00879)
Proline degradation, proline => glutamate (M00970)
